Organism: Paraburkholderia phenazinium. Proteins placed by automatic annotation (unreviewed entries).

Sub-pathway: acetyl-CoA from acetate
Step 1 of 2: acetate kinase (EC 2.7.2.1). Genes: ackA (SAMN05444165_4260, A0A1N6KQB5)
  acetate + ATP = acetyl phosphate + ADP [RHEA:11352]

Pathway: acetyl-CoA biosynthesis (metabolic intermediate biosynthesis) in Paraburkholderia phenazinium.
